EMBL GEMs Enterococcus italicus DSM 15952: Galactose metabolism
Organism: Enterococcus italicus DSM 15952
5 reactions and 4 genes.
The model file names no subsystems; reactions are grouped by the subsystem or pathway that their identifiers have in BiGG, VMH, KEGG or MetaCyc, so a group may be only a fragment of its pathway.

reaction | equation | compartment | EC | gene rule | PMID
6PGALSZ: 6-phospho-beta-galactosidase | H2O + Lactose-6-phosphate => D-Glucose + D-Galactose 6-phosphate | cytosol | - | WP_040367551.1 | -
GAL6PI: Galactose-6-phosphate isomerase | D-Galactose 6-phosphate <=> D-Tagatose 6-phosphate | cytosol | - | lacB and lacA | -
GALT: Galactose 1 phosphate uridylyltransferase | Alpha-D-Galactose 1-phosphate + H+ + UTP <=> Diphosphate + UDPgalactose | cytosol | 2.7.7.64 | WP_007208970.1 | -
GLCAASE3: Beta-glucuronidase (tryptophanyl) | H2O + Tryptophanyl-beta-D-glucuronide => D-Glucuronate + H+ + L-Tryptophan | cytosol | - | - | -
GLCURT: Glucuronosyltransferase (tryptophanyl) | L-Tryptophan + UDP-D-glucuronate <=> UDP + Tryptophanyl-beta-D-glucuronide | cytosol | - | - | -